Organism: Rattus norvegicus (translated from human by orthology)

Regulation collected from pathway and interaction resources:
1. Pax6 (Paired box protein Pax-6) induces transcription of [this gene product] [ExTRI, GEREDB, HOCOMOCO, Pavlidis2021, SIGNOR, TRRUST, DoRothEA confidence A; PMID 19034419, 23056534, 24047795]
2. A6KCI3 induces transcription of [this gene product] [RegNetwork, SIGNOR, TRED, TRRUST, DoRothEA confidence A; PMID 8999965]
3. Creb1 (Cyclic AMP-responsive element-binding protein 1) induces transcription of [this gene product] [DoRothEA-A, HTRI, HTRIdb, RegNetwork, SIGNOR, TRED, TRRUST, DoRothEA confidence A; PMID 8999965]
4. Mafa (Transcription factor MafA) induces transcription of [this gene product] [ExTRI, SIGNOR; PMID 17149590]

Target: Pcsk1
Identifier: P28840
Protein name: Neuroendocrine convertase 1